Ethanolamine degradation in Tunturiibacter empetritectus

Class: Amine and polyamine degradation. Proteins placed by automatic annotation (unreviewed entries).

Member: ethanolamine ammonia-lyase (EC 4.3.1.7). Genes: eutB (HDF08_000762, A0A852VEM7), eutC (HDF08_000759, A0A852VGM1)
  ethanolamine = acetaldehyde + NH4(+) [RHEA:15313]
